7,8-dihydroneopterin triphosphate biosynthesis in Chromohalobacter beijerinckii

Class: Cofactor biosynthesis. Proteins placed by automatic annotation (unreviewed entries).

Sub-pathway: 7,8-dihydroneopterin triphosphate from GTP
Step 1 of 1: GTP cyclohydrolase I (EC 3.5.4.16). Genes: folE2 (BTW10_16145, A0A1Q8T905), folE (BTW10_13715, A0A1Q8TAP2)
  GTP + H2O = 7,8-dihydroneopterin 3'-triphosphate + formate + H(+) [RHEA:17473]
